Organism: Amnibacterium kyonggiense. Proteins placed by automatic annotation (unreviewed entries).

Sub-pathway: (S)-dihydroorotate from bicarbonate
Step 1 of 3: carbamoyl-phosphate synthase (glutamine-hydrolyzing) (EC 6.3.5.5); glutaminase (EC 3.5.1.2). Genes: carA (CLV52_2394, A0A4R7FM33)
  hydrogencarbonate + L-glutamine + 2 ATP + H2O = carbamoyl phosphate + L-glutamate + 2 ADP + phosphate + 2 H(+) [RHEA:18633]
  L-glutamine + H2O = L-glutamate + NH4(+) [RHEA:15889]
Step 1 of 3: carbamoyl-phosphate synthase (glutamine-hydrolyzing) (EC 6.3.5.5); carbamoyl-phosphate synthase (ammonia) (EC 6.3.4.16). Genes: carB (CLV52_2393, A0A4R7FM04)
  hydrogencarbonate + L-glutamine + 2 ATP + H2O = carbamoyl phosphate + L-glutamate + 2 ADP + phosphate + 2 H(+) [RHEA:18633]
  hydrogencarbonate + NH4(+) + 2 ATP = carbamoyl phosphate + 2 ADP + phosphate + 2 H(+) [RHEA:18029]
Step 2 of 3: aspartate carbamoyltransferase (EC 2.1.3.2). Genes: pyrB (CLV52_2397, A0A4R7FLZ6)
  carbamoyl phosphate + L-aspartate = N-carbamoyl-L-aspartate + phosphate + H(+) [RHEA:20013]
Step 3 of 3: dihydroorotase (EC 3.5.2.3). Genes: pyrC (CLV52_2396, A0A4R7FLZ3)
  (S)-dihydroorotate + H2O = N-carbamoyl-L-aspartate + H(+) [RHEA:24296]

Sub-pathway: orotate from (S)-dihydroorotate (quinone route)
Step 1 of 1: dihydroorotate dehydrogenase (quinone) (EC 1.3.5.2). Genes: pyrD (CLV52_1977, A0A4R7FL03)
  (S)-dihydroorotate + a quinone = orotate + a quinol [RHEA:30187]

Sub-pathway: UMP from orotate
Step 1 of 2: orotate phosphoribosyltransferase (EC 2.4.2.10). Genes: pyrE (CLV52_0464, A0A4R7FQG5)
  orotidine 5'-phosphate + diphosphate = orotate + 5-phospho-alpha-D-ribose 1-diphosphate [RHEA:10380]
Step 2 of 2: orotidine-5'-phosphate decarboxylase (EC 4.1.1.23). Genes: CLV52_2392 (A0A4R7FM37)
  orotidine 5'-phosphate + H(+) = UMP + CO2 [RHEA:11596]

Pathway: UMP biosynthesis via de novo pathway (pyrimidine metabolism) in Amnibacterium kyonggiense.
